One subsystem of Gut microbiome atlas model msp_0233, a genome-scale metabolic model of unclassified Lachnoclostridium (metagenomic species pangenome msp_0233): 4 reactions.
The model file names no subsystems; reactions are grouped by the subsystem or pathway that their identifiers have in BiGG, VMH, KEGG or MetaCyc, so a group may be only a fragment of its pathway.

1. Phosphoenolpyruvate 2,3-phosphonomutase, EC 5.4.2.9
   Phosphoenolpyruvate → H+ + 3-Phosphonopyruvate  (cytosol)

2. CTP:choline-phosphate cytidylyltransferase, EC 2.7.7.15
   CTP + H+ + 2-Trimethylaminoethylphosphonate ⇌ PPi + CMP-2-trimethylaminoethylphosphonate  (cytosol)

3. (2-Aminoethyl)phosphonate:pyruvate aminotransferase, EC 2.6.1.37
   Pyruvate + Ciliatine ⇌ L-Alanine + Phosphonoacetaldehyde  (cytosol)

4. acetyl-CoA:demethylphosphinothricin N-acetyltransferase, EC 2.3.1.-, 2.3.1.183
   Acetyl-CoA + Demethylphosphinothricin ⇌ CoA + N-Adpt  (cytosol)

Subsystem: Phosphonate and phosphinate metabolism